N(7)-methylguanine-tRNA biosynthesis in Natronosporangium hydrolyticum

Class: tRNA modification. Proteins placed by automatic annotation (unreviewed entries).

Member: tRNA (guanine(46)-N(7))-methyltransferase (EC 2.1.1.33). Genes: trmB (JQS43_02700, A0A895YCR0)
  guanosine(46) in tRNA + S-adenosyl-L-methionine = N(7)-methylguanosine(46) in tRNA + S-adenosyl-L-homocysteine [RHEA:42708]
